Adenosylcobalamin biosynthesis in Streptomyces zagrosensis

Class: Cofactor biosynthesis. Proteins placed by automatic annotation (unreviewed entries).

Sub-pathway: cob(II)yrinate a,c-diamide from precorrin-2 (aerobic route)
Step 9 of 10: hydrogenobyrinic acid a,c-diamide synthase (glutamine-hydrolyzing) (EC 6.3.5.9). Genes: cobB (FHS42_000695, A0A7W9UWL7)
  hydrogenobyrinate + 2 L-glutamine + 2 ATP + 2 H2O = hydrogenobyrinate a,c-diamide + 2 L-glutamate + 2 ADP + 2 phosphate + 2 H(+) [RHEA:12544]

Sub-pathway: cob(II)yrinate a,c-diamide from sirohydrochlorin (anaerobic route)
Step 6 of 10: cobalt-precorrin-5B (C(1))-methyltransferase (EC 2.1.1.195). Genes: cbiD (FHS42_004967, A0A7W9QCR5)
  Co-precorrin-5B + S-adenosyl-L-methionine = Co-precorrin-6A + S-adenosyl-L-homocysteine [RHEA:26285]

Sub-pathway: adenosylcobalamin from cob(II)yrinate a,c-diamide
Step 2 of 7: corrinoid adenosyltransferase (EC 2.5.1.17). Genes: FHS42_002838 (A0A7W9Q9D1)
  2 cob(II)yrinate a,c diamide + reduced [electron-transfer flavoprotein] + 2 ATP = 2 adenosylcob(III)yrinate a,c-diamide + 2 triphosphate + oxidized [electron-transfer flavoprotein] + 3 H(+) [RHEA:11528]
  2 cob(II)alamin + reduced [electron-transfer flavoprotein] + 2 ATP = 2 adenosylcob(III)alamin + 2 triphosphate + oxidized [electron-transfer flavoprotein] + 3 H(+) [RHEA:28671]
Step 5 of 7: adenosylcobinamide-phosphate guanylyltransferase (EC 2.7.7.62); adenosylcobinamide kinase (EC 2.7.1.156). Genes: FHS42_000420 (A0A7W9Q605)
  adenosylcob(III)inamide phosphate + GTP + H(+) = adenosylcob(III)inamide-GDP + diphosphate [RHEA:22712]
  adenosylcob(III)inamide + GTP = adenosylcob(III)inamide phosphate + GDP + H(+) [RHEA:15765]
  adenosylcob(III)inamide + ATP = adenosylcob(III)inamide phosphate + ADP + H(+) [RHEA:15769]
Step 7 of 7: adenosylcobinamide-GDP ribazoletransferase (EC 2.7.8.26). Genes: cobS (FHS42_000414, A0A7W9Q4Q2)
  alpha-ribazole + adenosylcob(III)inamide-GDP = adenosylcob(III)alamin + GMP + H(+) [RHEA:16049]
  alpha-ribazole 5'-phosphate + adenosylcob(III)inamide-GDP = adenosylcob(III)alamin 5'-phosphate + GMP + H(+) [RHEA:23560]

Not placed at a step:
Other members. Genes: cobQ (FHS42_000698, A0A7W9Q4W0), cobD (FHS42_000699, A0A7W9Q599), FHS42_004970 (A0A7W9QCR8), FHS42_004969 (A0A7W9QCS2), FHS42_004964 (A0A7W9QCV3), FHS42_004965 (A0A7W9QD28), FHS42_004963 (A0A7W9QD40), cbiM (FHS42_006769, A0A7W9QHB7), FHS42_002733 (A0A7W9UYS8), cbiN (FHS42_006770, A0A7W9V395)
